Protein modification > targeting peptide maturation > endomembrane system > gamma secretase complex > component APH1
Miscanthus sinensis, MapMan bin assignment (PLAZA 5.0)

Identifier: 18.11.1.5.4
Parent bin: Protein modification > targeting peptide maturation > endomembrane system > gamma secretase complex

Genes assigned to this bin (2):
- Misin07G368800
- Misin08G117200
